# Klebsiella planticola HH15

Carbohydrate-active enzymes of this genome, by CAZy family (locus or protein name [GenBank protein]).
Taxonomy ID: 575
Lineage: cellular organisms; Bacteria; Pseudomonadati; Pseudomonadota; Gammaproteobacteria; Enterobacterales; Enterobacteriaceae; Klebsiella
Glycoside Hydrolases (GH) in 73 proteins; GlycosylTransferases (GT) in 45 proteins; Polysaccharide Lyases (PL) in 6 proteins; Carbohydrate Esterases (CE) in 5 proteins; Carbohydrate-Binding Modules (CBM) in 13 proteins

GH1 (7): G9395_018805 [QRX98468.1]; G9395_020440 [QRX98769.1]; G9395_008535 (AscB) [QRY01523.1]; G9395_007070 [QRY01261.1]; G9395_004695 [QRY00827.1]; G9395_005820 [QRY01034.1]; G9395_012345 [QRY02218.1]
GH2 (1): G9395_012895 [QRY02313.1]
GH3 (3): G9395_015855 [QRX97934.1]; G9395_008575 (BglX) [QRY01530.1]; G9395_016955 (NagZ) [QRY02661.1]
GH4 (4): G9395_025280 [QRX99646.1]; G9395_016120 [QRX97973.1]; G9395_000070 [QRX99991.1]; G9395_000450 [QRY00057.1]
GH5 (1): G9395_013250 [QRY02376.1]
GH8 (2): G9395_001065 [QRY00167.1]; G9395_001115 (BcsZ) [QRY00177.1]
GH13 (4): G9395_024610 (TreC) [QRX99517.1]; G9395_000835 [QRY00129.1]; G9395_009845 (AmyA) [QRY01764.1]; G9395_003585 (fragment) [QRY02496.1]
GH18 (1): G9395_016330 [QRX98014.1]
GH20 (2): G9395_009730 [QRY01745.1]; G9395_024585 [QRX99512.1]
GH23 (5): G9395_006775 (MltF) [QRY01205.1]; G9395_025560 [QRX99700.1]; G9395_010545 (EmtA) [QRY01887.1]; G9395_023625 (SltY) [QRX99335.1]; G9395_004320 (MltC) [QRY02506.1]
GH23+CBM50+CBM50 (1): G9395_022340 (MltD) [QRX99104.1]
GH24 (2): G9395_016540 [QRX98051.1]; G9395_018545 [QRY02679.1]
GH28 (2): G9395_014000 (fragment) [QRX97593.1]; G9395_017210 [QRX98176.1]
GH31 (1): G9395_018775 [QRX98462.1]
GH32 (2): G9395_005095 [QRY00900.1]; G9395_020425 [QRX98767.1]
GH36 (1): G9395_026735 [QRX99900.1]
GH37 (2): G9395_001175 [QRY00188.1]; G9395_010560 [QRY01890.1]
GH42 (2): G9395_021210 [QRX98897.1]; G9395_024765 [QRX99548.1]
GH43 (1): G9395_023035 [QRX99224.1]
GH43+CBM91 (2): G9395_008520 [QRY01520.1]; G9395_024325 [QRX99462.1]
GH53 (1): G9395_021215 [QRX98898.1]
GH77 (1): G9395_001720 (MalQ) [QRY00292.1]
GH78 (1): G9395_014240 [QRX97637.1]
GH88 (1): G9395_003560 [QRY00634.1]
GH91 (1): G9395_026715 [QRX99896.1]
GH102 (1): G9395_005325 (MltA) [QRY00938.1]
GH103 (1): G9395_005900 (MltB) [QRY01050.1]
GH105 (1): G9395_010010 [QRY01790.1]
GH108 (1): G9395_004030 [QRY00708.1]
GH127 (1): G9395_000810 [QRY00124.1]
GH154 (1): G9395_003550 [QRY00632.1]
GH186 (2): G9395_017165 (MdoG) [QRX98170.1]; G9395_014590 [QRX97701.1]
GHnc (6): G9395_007505 [QRY01334.1]; G9395_000840 [QRY00130.1]; G9395_015665 [QRX97898.1]; G9395_027470 [QRY02893.1]; G9395_013120 [QRY02355.1]; G9395_017000 (YceG) [QRX98138.1]
GT2 (15): G9395_009040 [QRY01618.1]; G9395_000620 [QRY00087.1]; G9395_000630 [QRY00089.1]; G9395_001430 [QRY00237.1]; G9395_008940 [QRY01599.1]; G9395_009035 [QRY01617.1]; G9395_001045 (BcsA) [QRY00164.1]; G9395_001355 (ArnC) [QRY00222.1]; G9395_000695 [QRY00102.1]; G9395_009030 [QRY01616.1]; G9395_008920 [QRY01595.1]; G9395_017160 (MdoH) [QRX98169.1]; G9395_008930 (fragment) [QRY01597.1]; G9395_001105 (BcsA) [QRY00175.1]; G9395_008925 [QRY01596.1]
GT4 (3): G9395_000635 [QRY00090.1]; G9395_008935 (fragment) [QRY01598.1]; G9395_000640 [QRY00091.1]
GT4+GT4 (1): G9395_009025 [QRY01615.1]
GT5 (2): G9395_015230 (GlgA) [QRX97818.1]; G9395_001680 (GlgA) [QRY00285.1]
GT9 (4): G9395_000670 (RfaC) [QRY00097.1]; G9395_000645 (RfaQ) [QRY00092.1]; G9395_000675 (RfaF) [QRY00098.1]; G9395_016395 [QRY02653.1]
GT19 (1): G9395_022490 (LpxB) [QRX99126.1]
GT20 (1): G9395_009995 (OtsA) [QRY01787.1]
GT26 (1): G9395_026290 (RffM) [QRX99824.1]
GT28 (1): G9395_023135 (MurG) [QRX99244.1]
GT30 (1): G9395_000625 (WaaA) [QRY00088.1]
GT35 (3): G9395_015225 (GlgP) [QRX97817.1]; G9395_001715 (MalP) [QRY00291.1]; G9395_001685 (GlgP) [QRY02479.1]
GT51 (4): G9395_022645 (MrcB) [QRX99155.1]; G9395_006945 (PbpC) [QRY01236.1]; G9395_001815 (MrcA) [QRY00311.1]; G9395_002535 (MtgA) [QRY00446.1]
GT56 (1): G9395_026300 [QRX99826.1]
GT73 (1): G9395_000665 [QRY00096.1]
GT83 (1): G9395_001370 (ArnT) [QRY00225.1]
GT84+GH189+GH94 (1): G9395_014660 [QRX97714.1]
GT119 (2): G9395_023140 (FtsW) [QRX99245.1]; G9395_019690 (MrdB) [QRX98627.1]
GT120 (1): G9395_026295 (WzyE) [QRX99825.1]
GT121 (1): G9395_000660 [QRY00095.1]
PL9 (1): G9395_027070 [QRX99959.1]
PL17 (1): G9395_010365 [QRY01856.1]
PL22 (2): G9395_005105 [QRY00902.1]; G9395_005070 [QRY00895.1]
PL38 (2): G9395_010370 [QRY01857.1]; G9395_010395 [QRY01861.1]
CE4 (1): G9395_017580 (PuuE) [QRX98241.1]
CE8 (1): G9395_019085 [QRX98524.1]
CE9 (1): G9395_019540 (NagA) [QRX98604.1]
CE11 (2): G9395_003935 (LpxC) [QRY00691.1]; G9395_023105 (LpxC) [QRX99238.1]
CBM34+GH13 (1): G9395_021645 (MalZ) [QRX98980.1]
CBM41+CBM48+GH13 (1): G9395_022660 (PulA) [QRX99158.1]
CBM48+GH13 (4): G9395_001670 (GlgX) [QRY00283.1]; G9395_001665 (GlgB) [QRY00282.1]; G9395_020875 (GlgB) [QRX98836.1]; G9395_015240 (GlgB) [QRX97820.1]
CBM50 (3): G9395_010100 (MepM) [QRY01808.1]; G9395_004765 [QRY00840.1]; G9395_005630 (NlpD) [QRY00996.1]